Organism: Allochromatium humboldtianum. Proteins placed by automatic annotation (unreviewed entries).

Sub-pathway: L-serine from 3-phospho-D-glycerate
Step 2 of 3: phosphoserine transaminase (EC 2.6.1.52). Genes: serC (HW932_08180, A0A850R3K2), serC (HW932_02800, A0A850RAC4)
  O-phospho-L-serine + 2-oxoglutarate = 3-phosphooxypyruvate + L-glutamate [RHEA:14329]
  4-(phosphooxy)-L-threonine + 2-oxoglutarate = (R)-3-hydroxy-2-oxo-4-phosphooxybutanoate + L-glutamate [RHEA:16573]
Step 3 of 3: phosphoserine phosphatase (EC 3.1.3.3). Genes: serB (HW932_11465, A0A850R5C3)
  O-phospho-D-serine + H2O = D-serine + phosphate [RHEA:24873]
  O-phospho-L-serine + H2O = L-serine + phosphate [RHEA:21208]

Pathway: L-serine biosynthesis (amino-acid biosynthesis) in Allochromatium humboldtianum.
